# Fn3k
Organism: Rattus norvegicus (translated from human by orthology)
Evidence: text mining, prediction, high-throughput screens or automatic expansion of pathway diagrams; not curated as such by hand
Identifier: D3ZZU8

Text-mined or predicted regulation:
- Transcription factors without a cited paper, each regulates transcription of Fn3k: A0A8I5ZMQ8, E2f4, Egr1, Ets1, Foxa1, Hnf4a, Mitf, Tfap2c [PAZAR, DoRothEA confidence D]; Mbd1, Tfdp1, Zhx2 [ReMap, DoRothEA confidence D]; Setdb1 [ENCODE-proximal]